# Photosynthesis > calvin cycle > ribulose-1,5-bisphosphat carboxylase/oxygenase (RuBisCo) activity > RuBisCo regulation > ATP-dependent activase (RCA)

Organism: Panicum hallii
Source: MapMan bin assignment (PLAZA 5.0)

Genes assigned to this bin (2):
- Pahal.8G267500
- Pahal.8G267400

Identifier: 1.2.1.3.2
Parent bin: Photosynthesis > calvin cycle > ribulose-1,5-bisphosphat carboxylase/oxygenase (RuBisCo) activity > RuBisCo regulation
